Organism: Bifidobacterium leontopitheci. Proteins placed by automatic annotation (unreviewed entries).

Sub-pathway: D-glyceraldehyde 3-phosphate and glycerone phosphate from D-glucose
Step 2 of 4: glucose-6-phosphate isomerase (EC 5.3.1.9). Genes: pgi (F7D09_1100, A0A6I1GFL8)
  alpha-D-glucose 6-phosphate = beta-D-fructose 6-phosphate [RHEA:11816]
Step 4 of 4: fructose-bisphosphate aldolase (EC 4.1.2.13). Genes: F7D09_1983 (A0A6I1GD09)
  beta-D-fructose 1,6-bisphosphate = D-glyceraldehyde 3-phosphate + dihydroxyacetone phosphate [RHEA:14729]

Sub-pathway: D-glyceraldehyde 3-phosphate from glycerone phosphate
Step 1 of 1: triose-phosphate isomerase (EC 5.3.1.1). Genes: tpiA (F7D09_0716, A0A6I1GGN6)
  D-glyceraldehyde 3-phosphate = dihydroxyacetone phosphate [RHEA:18585]

Sub-pathway: pyruvate from D-glyceraldehyde 3-phosphate
Step 2 of 5: phosphoglycerate kinase (EC 2.7.2.3). Genes: pgk (F7D09_0717, A0A6I1GWE9)
  (2R)-3-phosphoglycerate + ATP = (2R)-3-phospho-glyceroyl phosphate + ADP [RHEA:14801]
Step 3 of 5: phosphoglycerate mutase (2,3-diphosphoglycerate-dependent) (EC 5.4.2.11); phosphoglycerate mutase (2,3-diphosphoglycerate-independent) (EC 5.4.2.12). Genes: gpmA (F7D09_0908, A0A6I1GMC2)
  (2R)-2-phosphoglycerate = (2R)-3-phosphoglycerate [RHEA:15901]
Step 4 of 5: phosphopyruvate hydratase (EC 4.2.1.11). Genes: eno (F7D09_1785, A0A6I1GDT9)
  (2R)-2-phosphoglycerate = phosphoenolpyruvate + H2O [RHEA:10164]
Step 5 of 5: pyruvate kinase (EC 2.7.1.40). Genes: F7D09_1412 (A0A6I1GL11)
  pyruvate + ATP = phosphoenolpyruvate + ADP + H(+) [RHEA:18157]

Pathway: glycolysis (carbohydrate degradation) in Bifidobacterium leontopitheci.
